# Lj6g3v0841450 targets (part 2 of 2)

Organism: Lotus japonicus
Source: PlantRegMap
Method: promoter motif matches that lie in conserved elements or pass the FunTFBS conservation filter

Targets with a motif in a conserved element, continued:
Lj0g3v0350019, Lj0g3v0328999, Lj1g3v3552720, Lj0g3v0309279, Lj4g3v0484210, Lj4g3v1332670, Lj0g3v0073939, Lj0g3v0358089, Lj0g3v0344569, Lj4g3v0149060, Lj0g3v0171629, Lj0g3v0047999, Lj4g3v1332870, Lj0g3v0311179, Lj0g3v0337409, Lj1g3v4919840, Lj4g3v2820240, Lj0g3v0102029, Lj1g3v0016640, Lj0g3v0307269, Lj0g3v0079849, Lj4g3v0867540, Lj0g3v0342329, Lj0g3v0315269, Lj0g3v0346199,
Lj0g3v0362309, Lj0g3v0331859, Lj0g3v0307389, Lj0g3v0258019, Lj0g3v0315829, Lj2g3v0777000, Lj2g3v1455080, Lj0g3v0363029, Lj0g3v0333049, Lj3g3v0462010, Lj6g3v1824240, Lj4g3v2973670, Lj2g3v1903410, Lj2g3v1903300, Lj4g3v2604070, Lj0g3v0333579, Lj4g3v2629900, Lj3g3v3360990, Lj1g3v4730380, Lj2g3v2537560, Lj1g3v5062750, Lj0g3v0332899, Lj0g3v0342059, Lj0g3v0051179, Lj0g3v0313199,
Lj0g3v0315279, Lj4g3v0473750, Lj0g3v0312089, Lj0g3v0270869, Lj0g3v0324419, Lj5g3v0110930, Lj0g3v0217639, Lj0g3v0338959, Lj3g3v2809250, Lj0g3v0350709, Lj0g3v0344869, Lj0g3v0331119, Lj0g3v0264599, Lj5g3v0308960, Lj1g3v4565040, Lj0g3v0296119, Lj0g3v0147889, Lj0g3v0144199, Lj5g3v0540100, Lj0g3v0309059, Lj3g3v2888350, Lj0g3v0359399, Lj2g3v0415210, Lj0g3v0324679, Lj0g3v0317609,
Lj5g3v0089470, Lj2g3v1695340, Lj0g3v0340339, Lj0g3v0313589, Lj0g3v0140019, Lj0g3v0312349, Lj1g3v1788410, Lj3g3v3639640, Lj0g3v0028839, Lj4g3v2093620, Lj0g3v0353879, Lj3g3v3376350, Lj2g3v2016240, Lj6g3v1329780, Lj0g3v0325139, Lj1g3v1648780, Lj0g3v0293939, Lj0g3v0190839, Lj0g3v0172209, Lj0g3v0013879, Lj0g3v0362449, Lj0g3v0364279, Lj5g3v0279060, Lj4g3v2730320, Lj0g3v0337139,
Lj0g3v0315249, Lj0g3v0103399, Lj4g3v3019490, Lj0g3v0056979, Lj0g3v0333649, Lj5g3v0845600, Lj4g3v1332650, Lj1g3v0095150, Lj1g3v3329280, Lj2g3v1068960, Lj0g3v0314719, Lj4g3v2618510, Lj3g3v3085510, Lj0g3v0298999, Lj3g3v1011080, Lj0g3v0320679, Lj0g3v0295569, Lj0g3v0321799, Lj0g3v0008219, Lj5g3v0616350, Lj0g3v0298629, Lj1g3v1787420, Lj0g3v0322249, Lj0g3v0341949, Lj0g3v0020869,
Lj0g3v0362909, Lj0g3v0134029, Lj0g3v0363679, Ljchlorog3v0013050, Lj0g3v0294639, Lj0g3v0078389, Lj0g3v0333019, Lj0g3v0072909, Lj3g3v2341000, Lj0g3v0352209, Lj2g3v1988750, Lj0g3v0277679, Lj0g3v0333739, Lj0g3v0350719, Lj0g3v0293719, Lj0g3v0078509, Lj0g3v0217509, Lj5g3v0855750, Lj3g3v2185890, Lj0g3v0340819, Lj0g3v0299209, Lj5g3v0942000, Lj4g3v0211250, Lj1g3v4241100, Lj4g3v3114720,
Lj4g3v3095010, Lj0g3v0099779, Lj0g3v0359239, Lj0g3v0214419, Lj0g3v0290629, Lj4g3v0654240, Lj4g3v0072260, Lj0g3v0189419, Lj4g3v2139390, Lj0g3v0077759, Lj1g3v4012970, Lj0g3v0358159, Lj6g3v1018480, Lj0g3v0311429, Lj4g3v0654220, Lj1g3v0095050, Lj5g3v2179810, Lj0g3v0351709, Lj1g3v2581040, Lj0g3v0338359, Lj0g3v0254959, Lj0g3v0307149, Lj5g3v0977410, Lj6g3v2030850, Lj0g3v0296049,
Lj0g3v0017119, Lj0g3v0032149, Lj0g3v0330699, Lj0g3v0028809, Lj0g3v0296259, Lj0g3v0318839, Lj0g3v0335879, Lj0g3v0331509, Lj0g3v0047109, Lj3g3v3579380, Lj0g3v0322289, Lj5g3v0106000, Lj0g3v0298239, Lj4g3v2788050, Lj2g3v2647240, Lj0g3v0333469, Lj0g3v0119259, Lj0g3v0325549, Lj0g3v0342489, Lj0g3v0339919, Lj1g3v0395830, Lj0g3v0320819, Lj4g3v1273630, Lj2g3v3314550, Lj5g3v0013190,
Lj0g3v0329989, Lj4g3v1389530, Lj1g3v3891960, Lj3g3v0307990, Lj0g3v0330189, Lj0g3v0172599, Lj0g3v0291019, Lj0g3v0230249, Lj0g3v0230239, Lj0g3v0356989, Lj2g3v2948510, Lj0g3v0335629, Lj0g3v0192069, Lj0g3v0335639, Lj0g3v0351979, Lj2g3v1816230, Lj1g3v4916320, Lj0g3v0164159, Lj0g3v0362109, Lj0g3v0291349, Lj0g3v0300169, Lj0g3v0078519, Lj3g3v1295870, Lj0g3v0285809, Lj0g3v0315489,
Lj0g3v0337129, Lj0g3v0192269, Lj1g3v3975620, Lj3g3v2809890, Lj0g3v0308949, Lj5g3v1958050, Lj2g3v0914260, Lj1g3v0128870, Lj2g3v0473860, Lj0g3v0317589, Lj0g3v0124129, Lj3g3v1113650, Lj0g3v0354059, Lj5g3v1811770, Lj2g3v0795740, Lj0g3v0346299, Lj0g3v0289479, Lj3g3v1101630, Lj0g3v0292029, Lj0g3v0347779, Lj4g3v0072280, Lj6g3v0658950, Lj0g3v0082569, Lj1g3v3870640, Lj4g3v1314950,
Lj1g3v2139660, Lj1g3v0395820, Lj0g3v0331389, Lj0g3v0293919, Lj0g3v0051169, Lj4g3v2139350, Lj0g3v0098369, Lj0g3v0194799, Lj3g3v0965920, Lj0g3v0190409, Lj0g3v0319629, Lj0g3v0305099, Lj0g3v0358679, Lj0g3v0352829, Lj0g3v0298709, Lj1g3v0116390, Lj4g3v0686560, Lj0g3v0316779, Lj0g3v0354879, Lj0g3v0289409, Lj0g3v0335999, Lj6g3v1333040, Lj0g3v0263809, Lj0g3v0340409, Lj0g3v0223199.2,
Lj2g3v1509510, Lj0g3v0210229, Ljchlorog3v0013070, Lj4g3v1108210, Lj0g3v0351669, Lj0g3v0306499, Lj2g3v1915610, Lj0g3v0332819, Lj1g3v1385270, Lj4g3v0484030, Lj0g3v0119699, Lj0g3v0309399, Ljmitog3v0000120, Lj0g3v0356459, Lj0g3v0300179, Lj2g3v2304820, Lj0g3v0352719, Lj0g3v0304839, Lj0g3v0151119, Lj0g3v0226459, Lj0g3v0334809, Lj0g3v0362189, Lj0g3v0294249, Lj0g3v0188689, Lj0g3v0300579,
Lj0g3v0323949, Lj1g3v2125960, Lj0g3v0294939, Lj0g3v0358009, Lj3g3v1238820, Lj0g3v0335169, Lj1g3v1018980, Lj0g3v0353019, Lj0g3v0027519, Lj1g3v2556380, Lj0g3v0006829, Lj5g3v1903690, Lj2g3v0661670, Lj5g3v2013810, Lj6g3v1776640, Lj0g3v0103889, Lj0g3v0296999, Lj3g3v3360970, Lj1g3v3768350, Lj4g3v0343360, Lj1g3v3461870, Lj0g3v0359499, Lj3g3v0461550, Lj1g3v4647630, Lj5g3v0308890,
Lj0g3v0329139, Lj0g3v0327909, Lj0g3v0336509, Lj3g3v0950480, Lj1g3v0426790, Lj6g3v2043020, Lj3g3v0462280, Lj0g3v0062249, Lj0g3v0351219, Lj0g3v0317239, Lj0g3v0150869, Lj0g3v0306759, Lj2g3v3007540, Lj1g3v3891950, Lj0g3v0120919, Lj4g3v0620370, Lj1g3v4957560, Lj0g3v0345419, Lj5g3v0642690, Lj0g3v0051149, Lj1g3v2052990, Lj2g3v1368190, Lj0g3v0318069, Lj0g3v0231089, Lj0g3v0240669,
Lj0g3v0310369, Lj2g3v1457600, Lj0g3v0322079, Lj2g3v0661380, Lj0g3v0304819, Lj0g3v0344249, Lj0g3v0156439, Lj0g3v0290729, Lj0g3v0349889, Lj4g3v0213500, Lj0g3v0311459, Lj0g3v0294239, Lj4g3v0254340, Lj0g3v0136449, Lj1g3v0261820, Lj2g3v3314560, Lj4g3v0912460, Lj0g3v0324839, Lj1g3v4554560, Lj0g3v0343959, Lj0g3v0343179, Lj0g3v0308149, Lj0g3v0315159, Lj5g3v1602280, Lj0g3v0326359,
Lj0g3v0360539, Lj0g3v0307379, Lj0g3v0341979, Lj0g3v0339499, Lj0g3v0306069, Lj0g3v0349149, Lj3g3v3082290, Lj2g3v3302440, Lj1g3v4715200, Lj1g3v0094970, Lj0g3v0085069, Lj4g3v0654200, Lj1g3v4554570, Lj0g3v0351249, Lj0g3v0236259, Lj0g3v0350639, Lj0g3v0337119, Lj5g3v0444870, Lj4g3v0484200, Lj0g3v0335939, Lj0g3v0153709, Lj6g3v1692980, Lj6g3v1915770, Lj3g3v3527060, Lj3g3v2453370,
Lj0g3v0123969, Lj0g3v0304829, Lj0g3v0058489, Lj4g3v3114590, Lj2g3v3337350, Lj0g3v0333379, Lj4g3v0483990, Lj4g3v0213360, Lj4g3v1152990, Lj1g3v3704980, Lj2g3v0533670, Lj2g3v2647230, Lj4g3v0496750, Lj2g3v2124190, Lj4g3v3114870, Lj0g3v0302159, Lj0g3v0324049, Ljchlorog3v0013030, Lj3g3v2340960, Lj0g3v0303309, Lj1g3v4753030, Lj0g3v0307189, Lj0g3v0317369, Lj0g3v0336069, Lj3g3v1114700,
Lj0g3v0210259, Lj0g3v0352569, Ljchlorog3v0013620, Lj0g3v0343189, Lj0g3v0323749, Lj4g3v2604790, Lj0g3v0268659, Lj6g3v1126350, Lj0g3v0310539, Lj0g3v0317759, Lj0g3v0066669, Lj0g3v0291279, Lj6g3v1333030, Lj6g3v1302900, Lj0g3v0355509, Lj0g3v0221439, Lj4g3v3114360, Lj3g3v2851180, Lj1g3v3542660, Lj2g3v3071920, Lj0g3v0303459, Lj0g3v0298599, Lj0g3v0351589, Lj0g3v0264259, Lj0g3v0349419,
Lj2g3v1646570, Lj0g3v0025559, Lj2g3v2971700, Lj0g3v0325019, Lj0g3v0316659, Lj0g3v0331849, Lj1g3v3076180, Lj0g3v0327669, Lj0g3v0159369, Ljchlorog3v0013600, Lj1g3v0052410, Lj0g3v0073919, Lj4g3v1597070, Lj1g3v4753230, Lj0g3v0363999, Lj0g3v0027169, Lj0g3v0357949, Lj0g3v0345399, Lj2g3v1816240, Lj0g3v0312149, Lj2g3v2017500, Lj5g3v1872980, Lj0g3v0268089.2, Lj0g3v0357279, Lj3g3v0258370,
Lj0g3v0340449, Lj0g3v0351819, Lj5g3v0642730, Lj0g3v0325669, Lj2g3v1649200, Lj0g3v0174679, Lj2g3v0609630, Lj0g3v0326769, Lj0g3v0312179, Lj0g3v0346279, Lj6g3v1915630, Lj1g3v2139650, Lj0g3v0352789, Lj2g3v1985260, Lj0g3v0113959, Lj4g3v1248000, Lj0g3v0158289, Lj0g3v0330179, Lj0g3v0305259, Lj0g3v0300149, Lj3g3v2723710, Lj0g3v0088659, Lj0g3v0349639, Lj0g3v0135239, Lj0g3v0343289,
Lj5g3v1864520, Lj2g3v1659420, Lj5g3v0855780, Lj0g3v0333089, Lj2g3v1485060, Lj0g3v0338189, Lj0g3v0332809, Lj0g3v0324159, Lj4g3v3113230, Lj0g3v0073009, Lj6g3v1270790, Lj0g3v0306049, Lj1g3v0775750, Lj1g3v5060660, Lj0g3v0340329, Lj4g3v0336820, Lj4g3v1774660, Lj0g3v0315469, Lj0g3v0351309, Lj1g3v4203440, Lj1g3v1788420, Lj0g3v0025699, Lj0g3v0326029, Lj2g3v2612000, Lj0g3v0337399,
Lj0g3v0360829, Lj3g3v0564960, Lj1g3v4919830, Lj5g3v0308990, Lj0g3v0357509, Lj5g3v0855810, Lj0g3v0347029, Lj4g3v0987830, Lj3g3v1541280, Lj0g3v0115169, Lj4g3v2860640, Lj0g3v0301189, Lj0g3v0344859, Lj4g3v2691770, Lj0g3v0166999, Lj0g3v0332709, Lj0g3v0095569, Lj0g3v0357289, Lj3g3v2340940, Lj0g3v0339769, Lj6g3v1692960, Lj0g3v0293009, Lj0g3v0288829, Lj0g3v0347959, Lj4g3v0072250,
Lj0g3v0290609, Lj0g3v0315419, Lj0g3v0309209, Lj0g3v0329219, Lj4g3v2140110, Lj0g3v0361929, Lj0g3v0026219, Lj0g3v0027549, Lj4g3v0071010, Lj3g3v2807990, Lj0g3v0329409, Lj4g3v0484000, Lj0g3v0326699, Lj0g3v0223199.3, Lj0g3v0087739, Lj0g3v0322009, Lj0g3v0335949, Lj0g3v0290479, Lj4g3v3113530, Lj0g3v0337749, Lj0g3v0322359, Lj3g3v1957890, Lj0g3v0308609, Lj5g3v0855790, Lj4g3v3115030,
Lj0g3v0086109, Lj0g3v0340349, Lj0g3v0024799, Lj0g3v0352119, Lj6g3v1078170, Lj0g3v0268939, Lj0g3v0335109, Lj0g3v0140389, Lj0g3v0294969, Lj0g3v0308019, Lj0g3v0342929, Lj0g3v0347439, Lj4g3v2963400, Lj4g3v3114470, Lj6g3v1088810, Lj0g3v0316199, Lj1g3v0672340, Lj0g3v0091189, Lj0g3v0289419, Lj0g3v0227729, Lj0g3v0354099, Lj6g3v1984640, Lj3g3v3678800, Lj0g3v0332739, Lj0g3v0311089,
Lj0g3v0164689, Lj5g3v1872920, Lj4g3v3113520, Lj1g3v0129600, Lj1g3v1388160, Lj0g3v0315429, Lj0g3v0317959, Lj0g3v0306439, Lj0g3v0100939, Lj0g3v0332769, Lj0g3v0356079, Lj1g3v4668250, Lj0g3v0306549, Lj4g3v2742930, Lj0g3v0028679, Lj3g3v2173770, Lj4g3v0986760, Lj4g3v0484170, Lj3g3v0115900, Lj5g3v0642740, Lj0g3v0136479, Lj0g3v0341959, Lj0g3v0352499, Lj1g3v1585820, Lj0g3v0323509,
Lj6g3v1302920, Lj0g3v0348309, Lj0g3v0292139, Lj0g3v0314229, Lj0g3v0306429, Lj0g3v0353689, Lj0g3v0319079, Lj0g3v0351539, Lj4g3v0573940, Lj0g3v0267869, Lj6g3v1693330, Lj0g3v0203209, Lj0g3v0340489, Lj0g3v0334319, Lj6g3v1239590, Lj2g3v0776990, Lj4g3v2139340, Lj0g3v0297649, Lj0g3v0362569, Lj0g3v0329899, Lj0g3v0322089, Lj5g3v0528870, Lj0g3v0316799, Lj4g3v0213440, Lj0g3v0158279,
Lj0g3v0337789, Lj1g3v3354490, Lj0g3v0335079, Lj0g3v0347889, Lj0g3v0312129, Lj0g3v0345169, Lj0g3v0322729, Lj0g3v0303799, Lj0g3v0305379, Lj2g3v0126220, Lj6g3v0819100, Lj3g3v2723760, Lj0g3v0076149, Lj1g3v0261800, Lj3g3v2723770, Lj0g3v0340179, Lj0g3v0249419, Lj0g3v0356869, Lj4g3v1599270, Lj4g3v0961060, Lj0g3v0323059, Lj3g3v3237860, Lj5g3v0855760, Lj0g3v0312139, Lj0g3v0324769,
Lj0g3v0352609, Lj0g3v0231159, Lj0g3v0322499, Lj0g3v0230269, Lj5g3v2045340, Lj0g3v0177249, Lj3g3v2171540, Lj0g3v0350469, Lj0g3v0364339, Lj2g3v1436870, Lj0g3v0304019, Lj0g3v0118199, Lj6g3v0597010, Lj0g3v0290309, Lj5g3v1839400, Ljchlorog3v0013100, Lj0g3v0130589, Lj3g3v3527240, Lj0g3v0331679, Lj0g3v0079239, Lj0g3v0312169, Lj1g3v4714110, Lj1g3v3932480, Lj0g3v0292689, Lj0g3v0333489,
Lj0g3v0318939, Lj4g3v2265240, Lj4g3v1314960, Lj4g3v2140270, Lj1g3v0808640, Lj0g3v0026229, Lj0g3v0312519, Lj0g3v0340459, Lj6g3v1826370, Lj0g3v0319089, Lj5g3v0614620, Lj0g3v0289009, Lj0g3v0318879, Lj4g3v0588830, Lj0g3v0362299, Lj2g3v0621490, Lj2g3v2002860, Lj0g3v0338099, Lj4g3v2265070, Lj0g3v0364319, Lj0g3v0331709, Lj3g3v1866040, Lj0g3v0348399, Lj0g3v0292109, Lj0g3v0310099,
Lj0g3v0290619, Lj0g3v0330939, Lj0g3v0327899, Lj3g3v2995680, Lj4g3v2121650, Lj1g3v1354730, Lj1g3v2141050, Lj0g3v0131869, Lj0g3v0336519, Lj0g3v0325199, Lj0g3v0354109, Lj0g3v0028909, Lj1g3v4916380, Lj6g3v0216950, Lj4g3v0213480, Lj2g3v2088070, Lj0g3v0348549, Lj0g3v0316999, Lj2g3v1550520, Lj1g3v4340050, Lj0g3v0361039, Lj0g3v0336729, Lj0g3v0193159, Lj0g3v0019709, Lj0g3v0353569,
Lj0g3v0274869, Lj0g3v0332199, Lj3g3v1428130, Lj0g3v0313099, Lj4g3v0484040, Lj0g3v0361209, Lj1g3v4835130, Lj2g3v0743190, Lj0g3v0080899, Lj3g3v2315250, Lj1g3v2143310, Lj0g3v0335809, Lj0g3v0076099, Lj3g3v0064480, Lj4g3v3018410, Lj0g3v0027159, Lj0g3v0327499, Lj0g3v0352999, Lj0g3v0139149, Lj0g3v0353279, Lj4g3v2107210, Lj1g3v0604910, Lj0g3v0354629, Lj0g3v0227299, Lj5g3v2292630,
Lj4g3v2093720, Lj4g3v1332660, Lj0g3v0290889, Lj0g3v0351809, Lj4g3v1881830, Lj4g3v0213390, Lj4g3v2094900, Lj0g3v0341539, Lj0g3v0309129, Lj1g3v3021180, Lj3g3v3553980, Lj3g3v3237870, Lj0g3v0311069, Lj5g3v1949730, Lj6g3v0842470, Lj1g3v0268620, Lj0g3v0357369, Lj0g3v0165779, Lj2g3v3224520, Lj0g3v0210339, Lj0g3v0277689, Lj0g3v0355569, Lj0g3v0353189, Lj2g3v0690100, Lj0g3v0328389,
Lj0g3v0107009, Lj0g3v0291029, Lj0g3v0244719, Lj0g3v0020729, Lj0g3v0309319, Lj0g3v0241119, Lj0g3v0293029, Lj0g3v0341099, Lj0g3v0205029, Lj0g3v0325629, Lj4g3v1440920, Lj1g3v3932460, Lj4g3v2139380, Lj0g3v0253109, Lj0g3v0136469, Lj0g3v0339859, Lj5g3v2183640, Lj0g3v0066489, Lj0g3v0310379, Lj0g3v0326559, Lj2g3v1988760, Lj1g3v1123970, Lj0g3v0321659, Lj0g3v0028739, Lj6g3v1318500,
Lj0g3v0304499, Lj0g3v0357889, Lj4g3v0153920, Lj5g3v0575460, Lj0g3v0341139, Lj0g3v0290749, Lj0g3v0172019, Lj0g3v0319509, Lj1g3v4753050, Lj0g3v0297499, Lj4g3v3099500, Lj4g3v2578240, Lj0g3v0307839, Lj0g3v0304809, Lj0g3v0321099, Lj0g3v0077079, Lj3g3v2310030, Lj6g3v1742760, Lj0g3v0300819, Lj0g3v0340589, Lj0g3v0347119, Lj0g3v0311059, Lj0g3v0295439, Lj5g3v0296180, Lj4g3v2412550,
Lj0g3v0321539, Lj0g3v0189379, Lj0g3v0050719, Lj0g3v0337199, Lj0g3v0360009, Lj0g3v0218169, Lj0g3v0304859, Lj0g3v0129549, Lj0g3v0301389, Lj0g3v0323129, Lj1g3v0705330, Lj0g3v0318629, Lj1g3v3918090, Lj0g3v0305319, Lj0g3v0302819, Lj0g3v0305979, Lj0g3v0251479, Lj1g3v4730390, Lj2g3v0533660, Lj0g3v0351169, Lj5g3v0309010, Lj0g3v0315169, Lj0g3v0106999, Lj0g3v0327689, Lj2g3v0933930,
Lj0g3v0317409, Ljchlorog3v0013090, Lj0g3v0027509, Lj5g3v2259690, Lj0g3v0296559, Lj1g3v4819910, Lj0g3v0185709, Lj6g3v1693380, Lj6g3v1302990, Lj0g3v0359229, Lj0g3v0336549, Lj0g3v0027139, Lj0g3v0321949, Lj0g3v0244069, Lj0g3v0108479, Lj1g3v0438940, Lj0g3v0185229, Lj0g3v0237469, Lj2g3v1648040, Lj1g3v4048440, Lj1g3v3389010, Lj0g3v0331629, Lj5g3v0089490, Lj5g3v0614610, Lj0g3v0348479,
Lj0g3v0296549, Lj0g3v0337959, Lj0g3v0322849, Lj0g3v0331199, Lj3g3v0950900, Lj0g3v0354589, Lj0g3v0362969, Lj0g3v0088669, Lj0g3v0190249, Lj0g3v0360019, Lj3g3v2575570, Lj0g3v0333979, Lj0g3v0357389, Lj4g3v0816850, Lj2g3v1378920, Lj0g3v0345389, Lj4g3v0213510, Lj0g3v0308759, Lj0g3v0145829, Lj4g3v0586770, Lj0g3v0229899, Lj0g3v0162269, Lj0g3v0298359, Lj1g3v5021220, Lj0g3v0346919,
Lj2g3v2124620, Lj0g3v0062599, Lj1g3v2195310, Lj0g3v0329519, Lj0g3v0324689, Lj3g3v1382540, Lj0g3v0096119, Lj4g3v1720810, Lj0g3v0345499, Lj0g3v0339649, Lj3g3v3541720, Lj0g3v0319189, Lj6g3v0522780, Lj0g3v0347089, Lj0g3v0334819, Lj0g3v0323689, Lj5g3v1530060, Lj1g3v1785810, Lj2g3v1647770, Lj0g3v0101039, Lj6g3v0753130, Lj0g3v0362909.4, Lj2g3v1437110, Lj2g3v2771280, Lj0g3v0258009,
Lj2g3v1986460, Lj4g3v0473790, Lj0g3v0353319, Lj0g3v0311229, Lj0g3v0327469, Lj6g3v0856580, Lj6g3v1693300, Lj0g3v0214579, Lj4g3v0133530, Ljchlorog3v0013580, Lj0g3v0330799, Lj0g3v0350399, Lj0g3v0349669, Lj4g3v1972100, Lj5g3v1530070, Lj0g3v0291139, Lj6g3v2192070, Lj0g3v0085079, Lj5g3v1275070, Lj1g3v1442680, Lj2g3v0776800, Lj2g3v3019660, Lj0g3v0178819, Lj0g3v0113949, Lj6g3v1088790,
Lj0g3v0326489, Lj0g3v0325189, Lj0g3v0306889, Lj0g3v0295059, Ljchlorog3v0013630, Lj0g3v0348429, Lj0g3v0328069, Lj0g3v0294629, Lj0g3v0185689, Lj0g3v0305959, Lj6g3v2258890, Lj0g3v0359479, Lj0g3v0321079, Lj1g3v0330940, Lj0g3v0080619, Lj0g3v0357809, Lj0g3v0290469, Lj0g3v0343149, Lj1g3v3608310, Lj0g3v0324229, Lj0g3v0125999, Lj4g3v1881840, Lj0g3v0344039, Lj4g3v2641110, Lj0g3v0347519,
Lj2g3v1647780, Lj1g3v4407580, Lj4g3v0654250, Lj4g3v3002720, Lj0g3v0306059, Lj0g3v0335219, Lj0g3v0046789, Lj2g3v1499340, Lj1g3v4864240, Lj0g3v0299739, Lj0g3v0019639, Lj4g3v1599260, Lj0g3v0279589, Lj0g3v0321979, Lj4g3v2313520, Lj1g3v1362050, Lj0g3v0335019, Lj1g3v1932490, Lj0g3v0346169, Lj0g3v0060599, Lj0g3v0062609, Lj2g3v2001960, Lj0g3v0315259, Lj0g3v0290519, Lj0g3v0344069,
Lj0g3v0313609, Lj0g3v0190269, Lj0g3v0329279, Lj0g3v0351739, Lj0g3v0314469, Lj0g3v0098839, Lj0g3v0361639, Lj0g3v0336249, Lj0g3v0359519, Lj0g3v0304099, Lj0g3v0291899, Lj0g3v0322509, Lj0g3v0314219, Lj2g3v0661570, Lj0g3v0354069, Lj5g3v0308970, Lj0g3v0347899, Lj0g3v0306169, Lj1g3v3979410, Lj6g3v1318490, Ljchlorog3v0013570, Lj2g3v1695210, Lj0g3v0272789.2, Lj0g3v0318339, Lj3g3v1075010,
Lj4g3v1660960, Lj0g3v0291679, Lj0g3v0319359, Lj1g3v1787430, Lj1g3v3592770, Lj0g3v0348409, Lj0g3v0113729, Lj4g3v0120310, Lj0g3v0307199, Lj1g3v0095090, Lj6g3v0933500, Lj2g3v2183240, Lj3g3v0937700, Lj2g3v1966140, Lj0g3v0292849, Lj3g3v1382550, Lj4g3v0072330, Lj2g3v0690230, Lj0g3v0271099, Lj0g3v0298139, Lj0g3v0336299, Lj3g3v2809240, Lj2g3v0609640, Lj6g3v2274900, Lj5g3v2179820,
Lj0g3v0025849, Lj0g3v0025619, Lj0g3v0314599, Lj0g3v0348619, Lj2g3v0345060, Lj2g3v2088420, Lj0g3v0330449, Lj4g3v0071030, Lj0g3v0311369, Lj0g3v0128799, Lj3g3v0938040, Lj0g3v0309229, Lj3g3v0423930, Lj0g3v0342039, Lj1g3v3404500, Lj5g3v0196960, Lj0g3v0288839, Lj4g3v1332640, Lj3g3v1063700, Lj0g3v0363059, Lj0g3v0143709, Lj5g3v0254350, Lj6g3v1879920, Lj0g3v0027539, Lj2g3v1536120,
Lj0g3v0305889, Lj2g3v0345020, Lj3g3v1855530, Lj3g3v3235400, Lj0g3v0352029, Lj3g3v2484080, Lj2g3v3260150, Lj0g3v0337519, Lj1g3v5035060, Lj0g3v0018989, Lj2g3v2704420, Lj1g3v3716340, Lj0g3v0310559, Lj0g3v0347129, Lj0g3v0114999, Lj0g3v0309269, Lj0g3v0293179, Lj0g3v0357939, Lj0g3v0362989, Lj0g3v0294069, Lj0g3v0309219, Lj0g3v0325849, Lj0g3v0314129, Lj5g3v1097080, Lj0g3v0347949,
Lj0g3v0313419, Lj6g3v0962610, Lj0g3v0335119, Lj2g3v0690310, Lj0g3v0307209, Lj0g3v0333869, Lj3g3v2723750, Lj3g3v3056800, Lj6g3v0753160, Lj0g3v0134039, Lj0g3v0130079, Lj0g3v0335359, Lj0g3v0101799, Lj4g3v1983350, Lj0g3v0276199, Lj4g3v2977930, Lj0g3v0346239, Lj1g3v0095020, Lj1g3v4093380, Lj0g3v0328429, Lj2g3v1378930, Lj1g3v4565030, Lj0g3v0309729, Lj0g3v0361739, Lj0g3v0297519,
Lj1g3v3329300, Lj0g3v0298609, Lj0g3v0335049, Lj0g3v0303389, Lj1g3v2975970, Lj4g3v1330610, Lj0g3v0313189, Lj1g3v1442660, Lj0g3v0359049, Lj4g3v0866430, Lj0g3v0111539, Lj0g3v0217229, Lj2g3v2016220, Lj0g3v0337869, Lj1g3v0318840, Lj0g3v0363299, Lj0g3v0323989, Lj4g3v0213420, Lj6g3v1709510, Lj3g3v0938180, Lj1g3v5061230, Lj5g3v1699410, Lj2g3v0345000, Lj0g3v0328479, Lj0g3v0357919,
Lj3g3v2517670, Lj0g3v0303529, Lj1g3v4742460, Lj0g3v0300499, Lj0g3v0332829, Lj1g3v5061100, Lj0g3v0362939, Lj4g3v3114410, Lj6g3v1900250, Lj0g3v0339719, Lj0g3v0318329, Lj0g3v0051129, Lj0g3v0319429, Lj6g3v1934010, Lj5g3v2246110, Lj0g3v0085399, Lj0g3v0308639, Lj1g3v1816600, Lj0g3v0190759, Lj0g3v0329309, Lj6g3v1693310, Lj0g3v0340089, Lj3g3v0662800, Lj0g3v0349729, Lj0g3v0312529,
Lj2g3v3072930, Lj0g3v0332019, Lj4g3v2095020, Lj0g3v0357929, Lj2g3v1645520, Lj0g3v0028879, Lj2g3v2001950, Lj4g3v0867550, Lj1g3v0296920, Lj3g3v0211950, Lj0g3v0308289, Lj6g3v0762470, Lj1g3v0268510, Lj3g3v2576830, Lj0g3v0359759, Lj3g3v0681830, Lj0g3v0303749, Lj6g3v1318460, Lj6g3v0925890, Lj0g3v0212909, Lj0g3v0328679, Lj0g3v0186669, Lj0g3v0341009, Lj4g3v0473080, Lj0g3v0124089,
Lj3g3v0549690, Lj6g3v0842480, Lj0g3v0340319, Lj0g3v0296689, Lj0g3v0027889, Ljchlorog3v0013020, Lj4g3v3111700, Lj0g3v0317359, Lj4g3v0385870, Lj0g3v0320349, Lj0g3v0059409, Lj0g3v0326759, Lj0g3v0304189, Lj0g3v0302399, Lj0g3v0307319, Lj4g3v2094910, Lj0g3v0316509, Lj2g3v3209620, Lj2g3v0146670, Lj3g3v1729000, Lj0g3v0305169, Lj0g3v0294729, Lj0g3v0176109, Lj5g3v0845680, Lj0g3v0020859,
Lj0g3v0324859, Lj0g3v0325429, Lj0g3v0297079, Lj1g3v3329290, Lj0g3v0330659, Lj0g3v0069719, Lj0g3v0364199, Lj0g3v0298969, Lj0g3v0355739, Lj0g3v0325369, Lj0g3v0327099, Lj0g3v0351139, Lj0g3v0222179, Lj4g3v1345700, Lj0g3v0293699, Lj5g3v0110920, Lj0g3v0303139, Lj0g3v0346789, Lj0g3v0304179, Lj0g3v0009469, Lj0g3v0319049, Lj0g3v0262629, Lj0g3v0307799, Lj0g3v0340929, Lj0g3v0045229,
Lj0g3v0346699, Lj0g3v0338409, Lj0g3v0309329, Lj1g3v3386950, Lj0g3v0004979, Lj5g3v1962290, Lj5g3v0642840, Lj0g3v0298929, Lj0g3v0019009, Lj0g3v0351089, Lj0g3v0291049, Lj0g3v0316869, Lj0g3v0077239, Lj0g3v0353909, Lj2g3v2125490, Lj0g3v0109849, Lj0g3v0324179, Lj2g3v2471490, Lj0g3v0319539, Lj0g3v0324929, Lj2g3v0593040, Lj0g3v0361139, Lj5g3v1875190, Lj0g3v0334969, Lj0g3v0323309,
Lj1g3v4715180, Lj1g3v0261900, Lj3g3v0681820, Lj0g3v0329639, Lj5g3v2045240, Lj1g3v4753060, Lj3g3v3087290, Lj2g3v1612070, Lj0g3v0363599, Lj0g3v0322919, Lj3g3v0766040, Lj4g3v2096040, Lj5g3v0309000, Lj0g3v0291999, Lj3g3v3085960, Lj0g3v0342069, Lj4g3v2742910, Lj0g3v0292159, Lj0g3v0331009, Lj0g3v0342579, Lj0g3v0346309, Lj0g3v0318559, Lj0g3v0300389, Lj0g3v0307259, Ljchlorog3v0000030,
Lj3g3v2902980, Lj0g3v0310479, Lj0g3v0324869, Lj4g3v1845690, Lj0g3v0322739, Lj0g3v0362909.5, Lj6g3v1968090, Lj1g3v2809490, Lj0g3v0025639, Lj5g3v2288970, Lj4g3v2576110, Lj0g3v0239769, Lj0g3v0317669, Lj0g3v0312759, Lj0g3v0111229, Lj3g3v0420630, Lj1g3v4998460, Lj0g3v0319439, Lj1g3v3552710, Lj0g3v0004989, Lj0g3v0341049.3, Lj0g3v0290909, Lj0g3v0309719, Lj1g3v3902910, Lj0g3v0327269,
Lj0g3v0150559, Lj1g3v4864310, Lj2g3v1659430, Lj0g3v0330649, Lj0g3v0250649, Lj2g3v3149220, Lj0g3v0027029, Lj0g3v0129889, Lj0g3v0303669, Lj2g3v1034390, Lj0g3v0316289, Lj2g3v2947490, Lj1g3v4753020, Lj0g3v0231169, Lj0g3v0309989, Lj0g3v0296959, Lj0g3v0342819, Lj0g3v0314459, Lj6g3v0758880, Lj0g3v0298719, Lj0g3v0330309, Lj0g3v0214689, Lj0g3v0129989, Lj6g3v1302970, Lj0g3v0353969,
Lj0g3v0303409, Lj1g3v2809310, Lj0g3v0360079, Lj0g3v0309179, Lj4g3v2020470, Lj2g3v0604110, Lj3g3v0420560, Lj0g3v0326959, Lj0g3v0340059, Lj0g3v0335619, Lj2g3v1436860, Lj0g3v0324459, Lj2g3v1985240, Lj0g3v0051109, Lj0g3v0190289, Lj0g3v0362159, Lj1g3v4404340, Lj3g3v2173750
